# Prupe.1G430000 targets

Organism: Prunus persica
Source: PlantRegMap
Method: promoter scan with the factor's binding motif, no further support

Genes with the motif in their promoter (231):
Prupe.8G189300, Prupe.7G124700, Prupe.2G163000, Prupe.1G404100, Prupe.1G132300, Prupe.3G303600, Prupe.1G053800, Prupe.1G263200, Prupe.4G117400, Prupe.2G043700, Prupe.7G187800, Prupe.5G213700, Prupe.2G008300, Prupe.6G012000, Prupe.1G023800, Prupe.3G003000, Prupe.1G050300, Prupe.7G039100, Prupe.1G226200, Prupe.6G325300, Prupe.1G105400, Prupe.5G165600, Prupe.6G357700, Prupe.1G132000, Prupe.3G118600,
Prupe.1G281100, Prupe.4G259500, Prupe.2G211900, Prupe.6G275000, Prupe.7G125000, Prupe.1G394200, Prupe.4G276800, Prupe.7G224800, Prupe.3G163400, Prupe.1G216200, Prupe.1G553300, Prupe.1G084800, Prupe.3G301900, Prupe.1G455900, Prupe.7G079100, Prupe.2G155700, Prupe.3G170900, Prupe.1G442300, Prupe.6G031200, Prupe.7G027400, Prupe.1G046700, Prupe.7G226000, Prupe.1G490400, Prupe.4G284600, Prupe.1G426800,
Prupe.1G360300, Prupe.7G029100, Prupe.8G042900, Prupe.8G018400, Prupe.1G572000, Prupe.1G564000, Prupe.3G012900, Prupe.7G087300, Prupe.6G149400, Prupe.2G228500, Prupe.6G037200, Prupe.1G344800, Prupe.5G225300, Prupe.1G019800, Prupe.7G212100, Prupe.1G404000, Prupe.6G324700, Prupe.8G157400, Prupe.7G016400, Prupe.4G033400, Prupe.1G321900, Prupe.4G017400, Prupe.3G072100, Prupe.6G132600, Prupe.3G075600,
Prupe.7G060600, Prupe.8G221400, Prupe.3G295000, Prupe.5G182500, Prupe.8G065000, Prupe.7G165600, Prupe.6G291000, Prupe.1G408600, Prupe.1G065500, Prupe.4G158000, Prupe.1G481800, Prupe.5G009100, Prupe.7G067300, Prupe.8G015500, Prupe.1G306600, Prupe.3G070800, Prupe.1G587100, Prupe.3G228800, Prupe.1G068700, Prupe.8G029200, Prupe.5G171600, Prupe.2G122100, Prupe.5G242200, Prupe.1G099600, Prupe.6G013100,
Prupe.2G237300, Prupe.1G171000, Prupe.1G487600, Prupe.7G245400, Prupe.1G427200, Prupe.5G044000, Prupe.4G061000, Prupe.7G078500, Prupe.4G210700, Prupe.6G215100, Prupe.2G264800, Prupe.1G220600, Prupe.1G333900, Prupe.5G217300, Prupe.1G575500, Prupe.7G176600, Prupe.8G064200, Prupe.6G317900, Prupe.1G131900, Prupe.6G351800, Prupe.1G436800, Prupe.4G158100, Prupe.1G483400, Prupe.4G084000, Prupe.8G145900,
Prupe.6G309700, Prupe.7G235600, Prupe.7G066800, Prupe.2G276600, Prupe.7G114400, Prupe.2G321400, Prupe.6G326800, Prupe.2G229500, Prupe.3G052500, Prupe.1G566100, Prupe.6G241300, Prupe.1G409800, Prupe.1G240500, Prupe.1G402400, Prupe.8G039400, Prupe.8G054500, Prupe.5G118200, Prupe.7G055100, Prupe.5G185200, Prupe.1G427100, Prupe.1G168000, Prupe.8G126200, Prupe.1G046100, Prupe.1G408500, Prupe.4G030900,
Prupe.1G485900, Prupe.3G201800, Prupe.1G487700, Prupe.5G240400, Prupe.4G080600, Prupe.2G021000, Prupe.8G189400, Prupe.1G048800, Prupe.1G246400, Prupe.6G061100, Prupe.2G163300, Prupe.5G114200, Prupe.5G027900, Prupe.4G227700, Prupe.1G542400, Prupe.4G068600, Prupe.1G157500, Prupe.6G115600, Prupe.5G090500, Prupe.8G178000, Prupe.1G306900, Prupe.3G196100, Prupe.8G163200, Prupe.5G133300, Prupe.1G081400,
Prupe.1G462400, Prupe.7G078400, Prupe.1G015800, Prupe.1G455800, Prupe.1G119100, Prupe.8G012400, Prupe.1G343400, Prupe.4G074500, Prupe.5G086500, Prupe.1G071000, Prupe.6G052700, Prupe.6G018200, Prupe.6G267800, Prupe.1G385500, Prupe.6G222100, Prupe.8G038000, Prupe.3G104200, Prupe.4G182700, Prupe.1G261300, Prupe.1G423500, Prupe.6G087300, Prupe.7G096700, Prupe.3G044500, Prupe.4G015800, Prupe.1G483300,
Prupe.6G309800, Prupe.2G247700, Prupe.1G466000, Prupe.7G074000, Prupe.7G074100, Prupe.3G105500, Prupe.3G293900, Prupe.7G180800, Prupe.2G141100, Prupe.7G137700, Prupe.3G274700, Prupe.7G148000, Prupe.1G110800, Prupe.1G289300, Prupe.6G194300, Prupe.2G140700, Prupe.4G196100, Prupe.4G080500, Prupe.7G086000, Prupe.2G042900, Prupe.5G165500, Prupe.8G099200, Prupe.8G015100, Prupe.1G151300, Prupe.2G053200,
Prupe.8G143800, Prupe.6G207800, Prupe.6G307600, Prupe.1G086900, Prupe.7G100800, Prupe.7G023400
